Organism: Chelatococcus asaccharovorans. Proteins placed by automatic annotation (unreviewed entries).

Member: glycine hydroxymethyltransferase (EC 2.1.2.1); D-alanine 2-hydroxymethyltransferase (EC 2.1.2.7). Genes: glyA (C7450_106136, A0A2V3U5B6)
  (6R)-5,10-methylene-5,6,7,8-tetrahydrofolate + glycine + H2O = (6S)-5,6,7,8-tetrahydrofolate + L-serine [RHEA:15481]
  (6R)-5,10-methylene-5,6,7,8-tetrahydrofolate + D-alanine + H2O = 2-methylserine + (6S)-5,6,7,8-tetrahydrofolate [RHEA:10064]
Member: methylenetetrahydrofolate reductase (NADH) (EC 1.5.1.54); methylenetetrahydrofolate reductase [NAD(P)H] (EC 1.5.1.20). Genes: C7450_109205 (A0A2V3U0G4)
  (6S)-5-methyl-5,6,7,8-tetrahydrofolate + NAD(+) = (6R)-5,10-methylene-5,6,7,8-tetrahydrofolate + NADH + H(+) [RHEA:19821]
Member: methylenetetrahydrofolate dehydrogenase (NADP(+)) (EC 1.5.1.5); methenyltetrahydrofolate cyclohydrolase (EC 3.5.4.9). Genes: folD (C7450_101728, A0A2V3UJE6)
  (6R)-5,10-methylene-5,6,7,8-tetrahydrofolate + NADP(+) = (6R)-5,10-methenyltetrahydrofolate + NADPH [RHEA:22812]
  (6R)-5,10-methenyltetrahydrofolate + H2O = (6R)-10-formyltetrahydrofolate + H(+) [RHEA:23700]

Pathway: tetrahydrofolate interconversion (one-carbon metabolism) in Chelatococcus asaccharovorans.
